# Protein homeostasis > ubiquitin-proteasome system > 26S proteasome > 19S regulatory particle > base subcomplex > regulatory component RPN13

Organism: Beta vulgaris subsp. vulgaris
Source: MapMan bin assignment (MapMan store resource 534)

Genes assigned to this bin (1):
- bv2_035910_omyn

Identifier: 19.2.5.2.1.10
Parent bin: Protein homeostasis > ubiquitin-proteasome system > 26S proteasome > 19S regulatory particle > base subcomplex
